Cell cycle - Ictidomys tridecemlineatus (thirteen-lined ground squirrel)
KEGG pathway iti04110
Organism: Ictidomys tridecemlineatus (thirteen-lined ground squirrel) (Eukaryotes > Animals > Mammals > Rodents)
Genes are placed on KEGG's reference pathway by orthology. The organism may not use every step.
Class: Cellular Processes > Cell growth and death

Mitotic cell cycle progression is accomplished through a reproducible sequence of events, DNA replication (S phase) and mitosis (M phase) separated temporally by gaps known as G1 and G2 phases. Cyclin-dependent kinases (CDKs) are key regulatory enzymes, each consisting of a catalytic CDK subunit and an activating cyclin subunit. CDKs regulate the cell's progression through the phases of the cell cycle by modulating the activity of key substrates. Downstream targets of CDKs include transcription factor E2F and its regulator Rb. Precise activation and inactivation of CDKs at specific points in the cell cycle are required for orderly cell division. Cyclin-CDK inhibitors (CKIs), such as p16Ink4a, p15Ink4b, p27Kip1, and p21Cip1, are involved in the negative regulation of CDK activities, thus providing a pathway through which the cell cycle is negatively regulated. Eukaryotic cells respond to DNA damage by activating signaling pathways that promote cell cycle arrest and DNA repair. In response to DNA damage, the checkpoint kinase ATM phosphorylates and activates Chk2, which in turn directly phosphorylates and activates p53 tumor suppressor protein. p53 and its transcriptional targets play an important role in both G1 and G2 checkpoints. ATR-Chk1-mediated protein degradation of Cdc25A protein phosphatase is also a mechanism conferring intra-S-phase checkpoint activation.

Interactions and regulation (reference wiring, genes placed by orthology)
Key: -> activation, -| inhibition, => induced expression, =| repressed expression, --- binding, -+- dissociation, ..> indirect effect, -/- lost interaction, ... state change.
Gsk3b -| Ccnd1/Ccnd2/Ccnd3 (phosphorylation)
the complex of Rbl1 + E2f4/E2f5 + Tfdp1/Tfdp2 =| Myc
Myc -| Zbtb17
Zbtb17 => Cdkn2b
Cdkn2b -| the complex of Cdk4/Cdk6 + Ccnd1/Ccnd2/Ccnd3
the complex of Cdk4/Cdk6 + Ccnd1/Ccnd2/Ccnd3 -| Rbl1/Rbl2; Rb1 (phosphorylation)
Rbl1/Rbl2 -+- the complex of Tfdp1/Tfdp2 + E2f4/E2f5
Rb1 -+- the complex of Tfdp1/Tfdp2 + E2f1/E2f2/E2f3
the complex of Tfdp1/Tfdp2 + E2f1/E2f2/E2f3 => Ccne1/Ccne2
the complex of Smad4 + Smad2/Smad3 => Cdkn2b; Cdkn1a
the complex of Smad4 + Smad2/Smad3 =| Myc
Cdkn1a -| the complex of Cdk4/Cdk6 + Ccnd1/Ccnd2/Ccnd3; the complex of Cdk2 + Ccne1/Ccne2; the complex of Cdk2 + Ccna2/Ccna1
the complex of Cdk2 + Ccne1/Ccne2 -| Cdkn1b/Cdkn1c; Rb1 (phosphorylation)
Cdkn1b/Cdkn1c --- the complex of Cdk4/Cdk6 + Ccnd1/Ccnd2/Ccnd3
Cdkn1b/Cdkn1c -| the complex of Cdk2 + Ccna2/Ccna1
the complex of Cdk2 + Ccna2/Ccna1 -| Cdc6; Rb1; E2f1/E2f2/E2f3; Fzr1 (phosphorylation)
Tgfb1/Tgfb2/Tgfb3 -> Smad2/Smad3 (indirect effect)
the complex of Skp1 group (Skp1, Cul1, Rbx1, 101967492 [SKP1], 101970285 [RBX1]) + Skp2 -| Cdkn1b/Cdkn1c; Cdkn1a (ubiquitination)
101977127 [CDKN2A] -| Mdm2/101971676 [MDM2]
Mdm2/101971676 [MDM2] -| Rb1; Tp53
Tp53 => Cdkn1a; Gadd45b/Gadd45g/Gadd45a; Sfn
Gadd45b/Gadd45g/Gadd45a -> Pcna
Gadd45b/Gadd45g/Gadd45a -| Ccnb1 group (Ccnb1, Ccnb2, Ccnb3, 101974796 [CCNB2])
Pcna -| the complex of Cdk4/Cdk6 + Ccnd1/Ccnd2/Ccnd3
Sfn -| Ccnb1 group
Ep300/Crebbp -> Tp53
Prkdc -> Tp53 (phosphorylation)
Atm/Atr -> Tp53; Chek1/Chek2 (phosphorylation)
Chek1/Chek2 -> Tp53 (phosphorylation)
Chek1/Chek2 -| Cdc25a; Cdc25b/Cdc25c (phosphorylation)
Cdc25a -> Cdk4/Cdk6; Cdk2; Cdk1 (dephosphorylation)
Cdc25b/Cdc25c -> Cdk1 (dephosphorylation)
101977127 [CDKN2A] -| the complex of Cdk4/Cdk6 + Ccnd1/Ccnd2/Ccnd3
Cdkn2c -| the complex of Cdk4/Cdk6 + Ccnd1/Ccnd2/Ccnd3
Cdkn2d -| the complex of Cdk4/Cdk6 + Ccnd1/Ccnd2/Ccnd3
Ywhab group (Ywhab, Ywhaz, Ywhaq, Ywhae, Ywhah, Ywhag, 101955790 [YWHAB_Q_Z], 101965246 [YWHAB_Q_Z]) --- Cdc25b/Cdc25c
the complex of Bub1b + Mad2l1/Mad2l2 + Bub3 -| Anapc1 group (Anapc1, Anapc2, Cdc27, Anapc4, Anapc5, Cdc16, Anapc7, Cdc23, Anapc10, Anapc11, Cdc26, Anapc13, Anapc15, Anapc16)
the complex of Cdc20 + Anapc1 group -| 101977070 [PTTG] (ubiquitination)
the complex of Cdc20 + Anapc1 group -> the complex of Fzr1 + Anapc1 group (indirect effect)
101977070 [PTTG] -| Espl1
Espl1 -| the complex of Smc3 + Stag2/Stag1 + Rad21 + Smc1b/Smc1a
the complex of Fzr1 + Anapc1 group -| Plk1 (ubiquitination)
Plk1 -> Cdc25b/Cdc25c (phosphorylation)
Plk1 -| Pkmyt1 (phosphorylation)
Pkmyt1 -| Cdk1 (phosphorylation)
the complex of Cdk7 + Ccnh -> Cdk1; Cdk2 (phosphorylation)
the complex of Cdk1 + Ccna2/Ccna1 phosphorylates Rb1
the complex of Cdk1 + Ccnb1 group -> Plk1 (phosphorylation)
the complex of Skp1 group + Skp2 -| the complex of Cdk2 + Ccne1/Ccne2 (ubiquitination)
Abl1 --- Rb1
Hdac1/Hdac2 --- Rb1
Wee1/Wee2 -| Cdk1 (phosphorylation)
the complex of Fbxo5 + Anapc1 group -| Fzr1
Cdc14b/Cdc14a/101957026 [CDC14] -> the complex of Fzr1 + Anapc1 group (dephosphorylation)
Tp53 =| Cdkn1a
Cdkn1a -| Fbxo5 (indirect effect)

Genes
E2f4 (101954402): transcription factor E2F4 isoform X1 [K04682]
Ywhah (101954599): 14-3-3 protein eta isoform X2 [K16198]
Plk1 (101954723): serine/threonine-protein kinase PLK1 [K06631; EC 2.7.11.21]
Mad2l1bp (101954960): MAD2L1-binding protein [K26093]
Ywhae (101955392): 14-3-3 protein epsilon isoform X1 [K06630]
Mad2l2 (101955441): mitotic spindle assembly checkpoint protein MAD2B [K13728]
101955790: 14-3-3 protein beta/theta/zeta [K16197]
Mcm5 (101956260): DNA replication licensing factor MCM5 [K02209; EC 5.6.2.3]
Cdt1 (101956303): DNA replication factor Cdt1 [K10727]
Orc2 (101956515): origin recognition complex subunit 2 isoform X1 [K02604]
Ccnb3 (101956610): G2/mitotic-specific cyclin-B3 isoform X1 [K21771]
Ywhab (101956748): 14-3-3 protein beta/alpha [K16197]
Ep300 (101956838): histone acetyltransferase p300 isoform X1 [K04498; EC 2.3.1.48]
Abl1 (101956926): tyrosine-protein kinase ABL1 [K06619; EC 2.7.10.2]
101957026: cell division cycle 14 [K06639; EC 3.1.3.16, 3.1.3.48]
Myc (101957086): myc proto-oncogene protein [K04377]
Rbx1 (101957126): E3 ubiquitin-protein ligase RBX1 isoform X2 [K03868; EC 2.3.2.32]
Mcm6 (101957179): DNA replication licensing factor MCM6 [K02542; EC 5.6.2.3]
Bub1b (101957181): mitotic checkpoint serine/threonine-protein kinase BUB1 beta isoform X2 [K06637; EC 2.7.11.1]
Wee1 (101957244): wee1-like protein kinase isoform X1 [K06632; EC 2.7.11.1]
Orc5 (101957396): origin recognition complex subunit 5 isoform X1 [K02607]
Mdm2 (101957629): E3 ubiquitin-protein ligase Mdm2 isoform X1 [K06643; EC 2.3.2.27]
Cdkn1b (101957648): cyclin-dependent kinase inhibitor 1B [K06624]
Crebbp (101957668): E1A/CREB-binding protein [K04498; EC 2.3.1.48]
Tp53 (101957738): cellular tumor antigen p53 [K04451]
Sfn (101957951): 14-3-3 protein sigma [K06644]
Ccne1 (101958117): G1/S-specific cyclin-E1 isoform X2 [K06626]
Cdc45 (101958129): cell division control protein 45 homolog isoform X1 [K06628]
Pkmyt1 (101958348): membrane-associated tyrosine- and threonine-specific cdc2-inhibitory kinase [K06633; EC 2.7.11.1]
Pcna (101958365): proliferating cell nuclear antigen [K04802]
Ppp2cb (101958546): LOW QUALITY PROTEIN: serine/threonine-protein phosphatase 2A catalytic subunit beta isoform [K04382; EC 3.1.3.16]
Orc6 (101959195): origin recognition complex subunit 6 [K02608]
Esco2 (101959564): N-acetyltransferase ESCO2 [K11268; EC 2.3.1.-]
Rbl1 (101959923): retinoblastoma-like protein 1 [K04681]
Bub3 (101959977): mitotic checkpoint protein BUB3 isoform X4 [K02180]
Tfdp1 (101960142): transcription factor Dp-1 isoform X1 [K04683]
Cdc25c (101960195): M-phase inducer phosphatase 3 isoform X1 [K05867; EC 3.1.3.48]
Cdk7 (101960248): cyclin-dependent kinase 7 isoform X1 [K02202; EC 2.7.11.22, 2.7.11.23]
Mad2l1 (101960323): mitotic spindle assembly checkpoint protein MAD2A [K02537]
Esco1 (101960584): N-acetyltransferase ESCO1 isoform X1 [K11268; EC 2.3.1.-]
Cdc16 (101960650): cell division cycle protein 16 homolog isoform X1 [K03353]
Pds5a (101960742): sister chromatid cohesion protein PDS5 homolog A isoform X1 [K11267]
Chek2 (101960804): serine/threonine-protein kinase Chk2 isoform X1 [K06641; EC 2.7.11.1]
Trip13 (101961033): pachytene checkpoint protein 2 homolog [K22399]
Nipbl (101961145): nipped-B-like protein isoform X1 [K06672]
Ccnb1 (101961313): G2/mitotic-specific cyclin-B1 [K05868]
Ccnh (101961577): cyclin-H isoform X1 [K06634]
Mcm3 (101961671): DNA replication licensing factor MCM3 isoform X1 [K02541; EC 5.6.2.3]
Anapc1 (101961685): anaphase-promoting complex subunit 1 [K03348]
Tgfb3 (101961791): transforming growth factor beta-3 proprotein [K13377]
Cdkn1a (101961877): cyclin-dependent kinase inhibitor 1 isoform X1 [K06625]
E2f1 (101961922): transcription factor E2F1 [K17454]
Cdc23 (101962193): cell division cycle protein 23 homolog [K03355]
Smad4 (101962278): mothers against decapentaplegic homolog 4 isoform X1 [K04501]
Gadd45b (101962416): growth arrest and DNA damage-inducible protein GADD45 beta [K04402]
Cdc25a (101962418): M-phase inducer phosphatase 1 [K06645; EC 3.1.3.48]
Ppp2r5d (101962445): serine/threonine-protein phosphatase 2A 56 kDa regulatory subunit delta isoform isoform X2 [K11584]
Atm (101962490): LOW QUALITY PROTEIN: serine-protein kinase ATM [K04728; EC 2.7.11.1]
Cdc26 (101962771): anaphase-promoting complex subunit CDC26 [K03359]
Mcm4 (101962778): DNA replication licensing factor MCM4 [K02212; EC 5.6.2.3]
Prkdc (101963061): DNA-dependent protein kinase catalytic subunit isoform X3 [K06642; EC 2.7.11.1]
Ccne2 (101963242): G1/S-specific cyclin-E2 isoform X1 [K06626]
Anapc7 (101963424): anaphase-promoting complex subunit 7 isoform X1 [K03354]
Ppp2r5a (101963921): serine/threonine-protein phosphatase 2A 56 kDa regulatory subunit alpha isoform [K11584]
Hdac1 (101963954): histone deacetylase 1 [K06067; EC 3.5.1.98]
Cdc27 (101964194): cell division cycle protein 27 homolog isoform X3 [K03350]
Ywhag (101964196): 14-3-3 protein gamma [K16198]
Anapc11 (101964207): anaphase-promoting complex subunit 11 [K03358]
Dbf4b (101964394): protein DBF4 homolog B isoform X1 [K06629]
Zbtb17 (101964905): zinc finger and BTB domain-containing protein 17 isoform X1 [K10500]
Aurkb (101964971): aurora kinase B isoform X3 [K11479; EC 2.7.11.1]
101965246: 14-3-3 protein beta/theta/zeta [K16197]
Cdk1 (101965468): cyclin-dependent kinase 1 [K02087; EC 2.7.11.22, 2.7.11.23]
Anapc15 (101965526): anaphase-promoting complex subunit 15 isoform X1 [K25228]
Mcm2 (101965902): DNA replication licensing factor MCM2 [K02540; EC 5.6.2.3]
Cdkn2d (101965959): cyclin-dependent kinase 4 inhibitor D [K06623]
Orc3 (101966226): origin recognition complex subunit 3 isoform X4 [K02605]
Pds5b (101966364): sister chromatid cohesion protein PDS5 homolog B isoform X2 [K11267]
Atrx (101966556): transcriptional regulator ATRX isoform X3 [K10779]
Hdac2 (101966841): histone deacetylase 2 [K06067; EC 3.5.1.98]
Ppp2ca (101966934): serine/threonine-protein phosphatase 2A catalytic subunit alpha isoform [K04382; EC 3.1.3.16]
Anapc4 (101966960): anaphase-promoting complex subunit 4 isoform X1 [K03351]
Ccnd2 (101967025): G1/S-specific cyclin-D2 [K10151]
Ppp2r1b (101967027): serine/threonine-protein phosphatase 2A 65 kDa regulatory subunit A beta isoform isoform X4 [K03456]
Ccna2 (101967037): cyclin-A2 [K06627]
Fzr1 (101967116): fizzy-related protein homolog isoform X1 [K03364]
Skp1 (101967226): S-phase kinase-associated protein 1 isoform X1 [K03094]
101967492: S-phase kinase-associated protein 1 [K03094]
Tgfb2 (101967599): transforming growth factor beta-2 proprotein isoform X2 [K13376]
Cdc7 (101967961): cell division cycle 7-related protein kinase isoform X1 [K02214; EC 2.7.11.1]
Smc1b (101968071): structural maintenance of chromosomes protein 1B isoform X1 [K06636]
Mtbp (101968080): Mdm2-binding protein [K26116]
Smad2 (101968120): mothers against decapentaplegic homolog 2 isoform X1 [K04500]
Ywhaz (101968271): 14-3-3 protein zeta/delta [K16197]
Chek1 (101968394): serine/threonine-protein kinase Chk1 isoform X1 [K02216; EC 2.7.11.1]
Hdac8 (101968397): histone deacetylase 8 isoform X1 [K11405; EC 3.5.1.98]
Cul1 (101968536): cullin-1 [K03347]
Ndc80 (101968565): kinetochore protein NDC80 homolog [K11547]
Rbl2 (101968576): retinoblastoma-like protein 2 isoform X1 [K16332]
Cdk6 (101968588): cyclin-dependent kinase 6 [K02091; EC 2.7.11.22]
Ywhaq (101969116): 14-3-3 protein theta [K16197]
Cdkn1c (101969262): cyclin-dependent kinase inhibitor 1C [K09993]
Cdc25b (101969266): M-phase inducer phosphatase 2 isoform X1 [K05866; EC 3.1.3.48]
Cdc14b (101969267): dual specificity protein phosphatase CDC14B isoform X11 [K06639; EC 3.1.3.16, 3.1.3.48]
Orc1 (101969390): origin recognition complex subunit 1 [K02603]
Sgo1 (101969912): shugoshin 1 isoform X1 [K11580]
Ppp2r1a (101969946): serine/threonine-protein phosphatase 2A 65 kDa regulatory subunit A alpha isoform isoform X1 [K03456]
Tgfb1 (101969993): transforming growth factor beta-1 proprotein [K13375]
Smc1a (101970019): structural maintenance of chromosomes protein 1A isoform X4 [K06636]
101970285: E3 ubiquitin-protein ligase RBX1 [K03868; EC 2.3.2.32]
Ccnd3 (101970300): G1/S-specific cyclin-D3 isoform X1 [K10152]
101970757: MAD2L1-binding protein [K26093]
Ticrr (101970887): treslin isoform X2 [K26117]
Mcm7 (101971034): DNA replication licensing factor MCM7 isoform X1 [K02210; EC 5.6.2.3]
101971676: E3 ubiquitin-protein ligase Mdm2 [K06643; EC 2.3.2.27]
Ccna1 (101972246): cyclin-A1 [K06627]
Wee2 (101972403): wee1-like protein kinase 2 [K06632; EC 2.7.11.1]
Cdc14a (101972535): cell division cycle 14 [K06639; EC 3.1.3.16, 3.1.3.48]
Cdkn2b (101972609): cyclin-dependent kinase 4 inhibitor B [K04685]
Ppp2r5e (101972847): serine/threonine-protein phosphatase 2A 56 kDa regulatory subunit epsilon isoform isoform X4 [K11584]
Ccnb2 (101972899): G2/mitotic-specific cyclin-B2 [K21770]
Rad21 (101973092): double-strand-break repair protein rad21 homolog [K06670]
Smad3 (101973097): mothers against decapentaplegic homolog 3 isoform X1 [K23605]
Stag2 (101973588): cohesin subunit SA-2 isoform X1 [K06671]
Anapc13 (101973820): anaphase-promoting complex subunit 13 [K12456]
Cdc6 (101974177): cell division control protein 6 homolog [K02213]
Gadd45g (101974624): growth arrest and DNA damage-inducible protein GADD45 gamma [K04402]
Wapl (101974627): wings apart-like protein homolog isoform X1 [K25163]
101974796: G2/mitotic-specific cyclin-B2 [K21770]
E2f3 (101975128): transcription factor E2F3 isoform X1 [K06620]
Orc4 (101975155): origin recognition complex subunit 4 [K02606]
Tfdp2 (101975322): transcription factor Dp-2 isoform X1 [K09392]
Gadd45a (101975521): growth arrest and DNA damage-inducible protein GADD45 alpha [K04402]
Smc3 (101975569): LOW QUALITY PROTEIN: structural maintenance of chromosomes protein 3 [K06669]
Cdca5 (101975622): sororin isoform X2 [K17390]
Skp2 (101975689): S-phase kinase-associated protein 2 isoform X4 [K03875]
Cdkn2c (101975692): cyclin-dependent kinase 4 inhibitor C [K06622]
E2f5 (101975699): transcription factor E2F5 isoform X1 [K04682]
Ppp2r5c (101975748): serine/threonine-protein phosphatase 2A 56 kDa regulatory subunit gamma isoform isoform X1 [K11584]
Anapc16 (101975776): anaphase-promoting complex subunit 16 [K25229]
Anapc2 (101975815): anaphase-promoting complex subunit 2 [K03349]
Rb1 (101976066): retinoblastoma-associated protein isoform X3 [K06618]
Dbf4 (101976118): protein DBF4 homolog A [K06629]
Mau2 (101976364): MAU2 chromatid cohesion factor homolog isoform X1 [K11266]
Stag1 (101976448): cohesin subunit SA-1 isoform X1 [K06671]
Ttk (101976540): dual specificity protein kinase TTK isoform X3 [K08866; EC 2.7.12.1]
Gsk3b (101976552): glycogen synthase kinase-3 beta isoform X1 [K03083; EC 2.7.11.26]
Atr (101976911): serine/threonine-protein kinase ATR isoform X4 [K06640; EC 2.7.11.1]
101977070: securin [K06635]
101977127: cyclin-dependent kinase inhibitor 2A [K06621]
Espl1 (101977546): separin [K02365; EC 3.4.22.49]
Ppp2r5b (101977585): serine/threonine-protein phosphatase 2A 56 kDa regulatory subunit beta isoform [K11584]
Anapc10 (101977746): anaphase-promoting complex subunit 10 isoform X1 [K03357]
Anapc5 (101977754): anaphase-promoting complex subunit 5 [K03352]
Cdk4 (101977768): cyclin-dependent kinase 4 isoform X1 [K02089; EC 2.7.11.22]
Cdk2 (101978133): cyclin-dependent kinase 2 isoform X1 [K02206; EC 2.7.11.22]
Knl1 (101978145): kinetochore scaffold 1 [K11542]
Fbxo5 (101978178): F-box only protein 5 [K10292]
Ddx11 (101978417): ATP-dependent DNA helicase DDX11 [K11273; EC 5.6.2.7]
Cdc20 (101978440): cell division cycle protein 20 homolog [K03363]
E2f2 (101978637): transcription factor E2F2 [K09389]
Ccnd1 (120889971): G1/S-specific cyclin-D1 [K04503]

Related pathways
DNA replication; MAPK signaling pathway; Ubiquitin mediated proteolysis; Apoptosis
